Cell wall organisation > hemicellulose > xyloglucan > biosynthesis
Populus trichocarpa, MapMan bin assignment (PLAZA 5.0)

Identifier: 21.2.1.1
Parent bin: Cell wall organisation > hemicellulose > xyloglucan
Child terms with annotated genes: Cell wall organisation > hemicellulose > xyloglucan > biosynthesis > 1,4-beta-glucan synthase (CSLC) (6); Cell wall organisation > hemicellulose > xyloglucan > biosynthesis > 1,6-alpha-xylosyltransferase (XXT) (5); Cell wall organisation > hemicellulose > xyloglucan > biosynthesis > 1,2-beta-galactosyltransferase (MUR3) (1); Cell wall organisation > hemicellulose > xyloglucan > biosynthesis > 1,2-alpha-fucosyltransferase (FUT) (7); Cell wall organisation > hemicellulose > xyloglucan > biosynthesis > galacturonosyltransferase (XUT1) (1); Cell wall organisation > hemicellulose > xyloglucan > biosynthesis > galactosyltransferase (XLT2) (2)

Cell wall organisation > hemicellulose > xyloglucan > biosynthesis > 1,4-beta-glucan synthase (CSLC) (6):
- LOC7458722 (probable xyloglucan glycosyltransferase 5)
- LOC7459503 (probable xyloglucan glycosyltransferase 6)
- LOC7467244 (probable xyloglucan glycosyltransferase 12)
- LOC7489177 (probable xyloglucan glycosyltransferase 5)
- LOC7489772 (probable xyloglucan glycosyltransferase 12)
- Potri.014G190900

Cell wall organisation > hemicellulose > xyloglucan > biosynthesis > 1,6-alpha-xylosyltransferase (XXT) (5):
LOC18105786, LOC18111033, LOC7475950, LOC7498012, LOC7484741

Cell wall organisation > hemicellulose > xyloglucan > biosynthesis > 1,2-beta-galactosyltransferase (MUR3) (1):
- LOC7459540 (xyloglucan galactosyltransferase MUR3)

Cell wall organisation > hemicellulose > xyloglucan > biosynthesis > 1,2-alpha-fucosyltransferase (FUT) (7):
- LOC7476827 (probable fucosyltransferase 8)
- LOC7460273 (probable fucosyltransferase 8)
- LOC7460707 (galactoside 2-alpha-L-fucosyltransferase)
- LOC7455792 (galactoside 2-alpha-L-fucosyltransferase)
- LOC7462809 (galactoside 2-alpha-L-fucosyltransferase)
- LOC7462810 (galactoside 2-alpha-L-fucosyltransferase)
- LOC18097167 (probable fucosyltransferase 8)

Cell wall organisation > hemicellulose > xyloglucan > biosynthesis > galacturonosyltransferase (XUT1) (1):
LOC7479318

Cell wall organisation > hemicellulose > xyloglucan > biosynthesis > galactosyltransferase (XLT2) (2):
LOC7481839, LOC7482172
